Pantothenate and CoA biosynthesis - Streptomyces rectiverticillatus
KEGG pathway srk00770
Organism: Streptomyces rectiverticillatus (Prokaryotes > Bacteria > Actinomycetota > Streptomyces)
Projected from a reference pathway through KEGG orthologs, so not all of it need apply to this organism.
Class: Metabolism > Metabolism of cofactors and vitamins

Coenzyme A biosynthesis, pantothenate => CoA (module M00120, complete in this genome)
1) Pantothenate => D-4'-Phosphopantothenate. ATP + Pantothenate <=> ADP + D-4'-Phosphopantothenate (R03018, EC 2.7.1.33). Catalysed by type I pantothenate kinase: FGW37_14060; type III pantothenate kinase: FGW37_18460.
2) D-4'-Phosphopantothenate => (R)-4'-Phosphopantothenoyl-L-cysteine. CTP + D-4'-Phosphopantothenate + L-Cysteine <=> CMP + Diphosphate + (R)-4'-Phosphopantothenoyl-L-cysteine (R04231, EC 6.3.2.5). Catalysed by phosphopantothenoylcysteine decarboxylase / phosphopantothenate---cysteine ligase: coaBC (FGW37_05885).
3) (R)-4'-Phosphopantothenoyl-L-cysteine => Pantetheine 4'-phosphate. (R)-4'-Phosphopantothenoyl-L-cysteine <=> Pantetheine 4'-phosphate + CO2 (R03269, EC 4.1.1.36). Catalysed by phosphopantothenoylcysteine decarboxylase / phosphopantothenate---cysteine ligase: coaBC.
4) Pantetheine 4'-phosphate <=> Dephospho-CoA. ATP + Pantetheine 4'-phosphate <=> Diphosphate + Dephospho-CoA (R03035, EC 2.7.7.3). Catalysed by pantetheine-phosphate adenylyltransferase: coaD (FGW37_23555).
5) Dephospho-CoA => CoA. ATP + Dephospho-CoA <=> ADP + CoA (R00130, EC 2.7.1.24). Catalysed by dephospho-CoA kinase: FGW37_08260.

Pantothenate biosynthesis, valine/L-aspartate => pantothenate (module M00119, partly present)
1) L-Valine <=> 3-Methyl-2-oxobutanoic acid. L-Valine + 2-Oxoglutarate <=> 3-Methyl-2-oxobutanoic acid + L-Glutamate (R01214, EC 2.6.1.42). Catalysed by branched-chain amino acid aminotransferase: FGW37_06235, FGW37_23320.
2) 3-Methyl-2-oxobutanoic acid => 2-Dehydropantoate. 5,10-Methylenetetrahydrofolate + 3-Methyl-2-oxobutanoic acid + H2O <=> Tetrahydrofolate + 2-Dehydropantoate (R01226, EC 2.1.2.11). Catalysed by 3-methyl-2-oxobutanoate hydroxymethyltransferase: panB (FGW37_09545).
3) 2-Dehydropantoate <=> (R)-Pantoate. Reaction R02472. No gene is listed for this step.
4) New starting compound: L-Aspartate => beta-Alanine. L-Aspartate <=> beta-Alanine + CO2 (R00489, EC 4.1.1.11). Catalysed by aspartate 1-decarboxylase: FGW37_27320.
5) (R)-Pantoate + beta-Alanine => Pantothenate. ATP + (R)-Pantoate + beta-Alanine <=> AMP + Diphosphate + Pantothenate (R02473, EC 6.3.2.1). Catalysed by pantoate--beta-alanine ligase: FGW37_18445.

Further reactions
  3-Aminopropanal => beta-Alanine. 3-Aminopropanal + NAD+ + H2O <=> beta-Alanine + NADH + H+ (R00904, EC 1.2.1.3). Catalysed by aldehyde dehydrogenase (NAD+): FGW37_06985, FGW37_09895, FGW37_18260, FGW37_20510, FGW37_32815.
  CoA + Apo-[acyl-carrier protein] => Acyl-carrier protein + Adenosine 3',5'-bisphosphate. CoA + Apo-[acyl-carrier protein] <=> Adenosine 3',5'-bisphosphate + Acyl-carrier protein (R01625, EC 2.7.8.7, 2.7.8.-). Catalysed by holo-[acyl-carrier protein] synthase: FGW37_14045, FGW37_28445; enterobactin synthetase component D / holo-[acyl-carrier protein] synthase: FGW37_18075; 4'-phosphopantetheinyl transferase: FGW37_16295, FGW37_26575, FGW37_26845.
  Acyl-carrier protein => Pantetheine 4'-phosphate + Apo-[acyl-carrier protein]. Acyl-carrier protein + H2O <=> Pantetheine 4'-phosphate + Apo-[acyl-carrier protein] (R01623, EC 3.1.4.14). Catalysed by [acyl-carrier-protein] phosphodiesterase: FGW37_18070.
  Pyruvate => (S)-2-Acetolactate. (S)-2-Acetolactate + CO2 <=> 2 Pyruvate (R00226, EC 2.2.1.6). Catalysed by acetolactate synthase I/II/III large subunit: FGW37_23230; acetolactate synthase I/III small subunit: ilvN (FGW37_23235).
  (S)-2-Acetolactate => (R)-2,3-Dihydroxy-3-methylbutanoate. (R)-2,3-Dihydroxy-3-methylbutanoate + NADP+ <=> (S)-2-Acetolactate + NADPH + H+ (R04439, EC 1.1.1.86). Catalysed by ketol-acid reductoisomerase: ilvC (FGW37_23240).
  (R)-2,3-Dihydroxy-3-methylbutanoate => 3-Methyl-2-oxobutanoic acid. (R)-2,3-Dihydroxy-3-methylbutanoate <=> 3-Methyl-2-oxobutanoic acid + H2O (R04441, EC 4.2.1.9). Catalysed by dihydroxy-acid dehydratase: ilvD (FGW37_18610).
  5,6-Dihydrouracil => 3-Ureidopropionate. 5,6-Dihydrouracil + H2O <=> 3-Ureidopropionate (R02269, EC 3.5.2.2). Catalysed by dihydropyrimidinase: hydA (FGW37_26330).
  3-Ureidopropionate => beta-Alanine. 3-Ureidopropionate + H2O <=> beta-Alanine + CO2 + Ammonia (R00905, EC 3.5.1.6). Catalysed by beta-ureidopropionase: FGW37_26320; beta-ureidopropionase / N-carbamoyl-L-amino-acid hydrolase: FGW37_12785.
  Pantetheine => Pantetheine 4'-phosphate. ATP + Pantetheine <=> ADP + Pantetheine 4'-phosphate (R02971, EC 2.7.1.33). Catalysed by type I pantothenate kinase: FGW37_14060; type III pantothenate kinase: FGW37_18460.
  N-((R)-Pantothenoyl)-L-cysteine => (R)-4'-Phosphopantothenoyl-L-cysteine. ATP + N-((R)-Pantothenoyl)-L-cysteine <=> ADP + (R)-4'-Phosphopantothenoyl-L-cysteine (R04391, EC 2.7.1.33). Catalysed by type I pantothenate kinase: FGW37_14060; type III pantothenate kinase: FGW37_18460.

Other genes on the map
  /: holo-[acyl-carrier protein] synthase [EC:6.3.2.14 2.7.8.7]

Compounds on the reference map, across all species
CoA; Pyruvate; L-Aspartate; Adenosine 3',5'-bisphosphate; L-Cysteine; beta-Alanine; Uracil; 3-Methyl-2-oxobutanoic acid; L-Valine; Acyl-carrier protein; 5,6-Dihydrouracil; (R)-Pantoate; Spermine; Pantetheine; Pantothenate; Dephospho-CoA; 2-Dehydropantoate; (R)-4-Dehydropantoate; (R)-3,3-Dimethylmalate; Pantetheine 4'-phosphate; 3-Ureidopropionate; D-4'-Phosphopantothenate; Apo-[acyl-carrier protein]; N-((R)-Pantothenoyl)-L-cysteine; (R)-2,3-Dihydroxy-3-methylbutanoate; (R)-4'-Phosphopantothenoyl-L-cysteine; 3-Aminopropanal; Pantothenol; (S)-2-Acetolactate; (R)-4-Phosphopantoate

Modules complete in this genome
  Valine/isoleucine biosynthesis, pyruvate => valine / 2-oxobutanoate => isoleucine (M00019)
  Coenzyme A biosynthesis, pantothenate => CoA (M00120)

Related pathways
  Glycolysis / Gluconeogenesis; Pyrimidine metabolism; Alanine, aspartate and glutamate metabolism; Cysteine and methionine metabolism; Arginine and proline metabolism; beta-Alanine metabolism; Propanoate metabolism
